Organism: Cicer arietinum. Proteins placed by automatic annotation (unreviewed entries).

Sub-pathway: XMP from IMP
Step 1 of 1: IMP dehydrogenase (EC 1.1.1.205). Genes: LOC101505413 (A0A1S2XT07)
  IMP + NAD(+) + H2O = XMP + NADH + H(+) [RHEA:11708]

Pathway: XMP biosynthesis via de novo pathway (purine metabolism) in Cicer arietinum.
